Organism: Medicago truncatula
Source: MapMan bin assignment (PLAZA 5.0)

Genes assigned to this bin (3):
- Medtr3g017580
- Medtr1g025060
- Medtr8g038390

MapMan bin: Nucleotide metabolism > pyrimidines > de novo biosynthesis > UMP synthase
Identifier: 6.2.1.5
Parent bin: Nucleotide metabolism > pyrimidines > de novo biosynthesis
